A KEGG organism pathway
Organism: Mycolicibacter hiberniae (Prokaryotes > Bacteria > Actinomycetota > Mycolicibacter)
Derived from the reference map by orthology, which does not show that the pathway is active here.

[Reaction sequence 1]
(1) Nitrate => Nitrite. Nitrite + Acceptor + H2O <=> Nitrate + Reduced acceptor (R00798, EC 1.7.99.-). Catalysed by nitrate reductase / nitrite oxidoreductase, alpha subunit: narG (MHIB_06710); nitrate reductase / nitrite oxidoreductase, beta subunit: narH (MHIB_06720); nitrate reductase gamma subunit: narI (MHIB_06740). Alternatively: Nitrate + Hydroquinone <=> Nitrite + Quinone + H2O (R09497, EC 1.7.5.1). Catalysed by nitrate reductase / nitrite oxidoreductase, alpha subunit: narG; nitrate reductase / nitrite oxidoreductase, beta subunit: narH; nitrate reductase gamma subunit: narI.
(2) Nitrite => Ammonia. Ammonia + 3 NAD+ + 2 H2O <=> Nitrite + 3 NADH + 3 H+ (R00787, EC 1.7.1.15). Catalysed by nitrite reductase (NADH) large subunit: nirB (MHIB_32800); nitrite reductase (NADH) small subunit: nirD (MHIB_32790).

[Further reactions]
Nitric oxide => Nitrous oxide. 2 Nitric oxide + 2 Ferrocytochrome c + 2 H+ <=> Nitrous oxide + 2 Ferricytochrome c + H2O (R00294, EC 1.7.2.5). Catalysed by nitric oxide reductase subunit B: MHIB_24290.
Ammonia => L-Glutamine. ATP + L-Glutamate + Ammonia <=> ADP + Orthophosphate + L-Glutamine (R00253, EC 6.3.1.2). Catalysed by glutamine synthetase: glnA_1 (MHIB_11240), glnA_2 (MHIB_11270), glnA_3 (MHIB_19800), MHIB_20250, MHIB_34950.
L-Glutamate <=> Ammonia. L-Glutamate + NAD+ + H2O <=> 2-Oxoglutarate + Ammonia + NADH + H+ (R00243, EC 1.4.1.2). Catalysed by glutamate dehydrogenase: gdh (MHIB_08870).
L-Glutamate <=> Ammonia. L-Glutamate + NADP+ + H2O <=> 2-Oxoglutarate + Ammonia + NADPH + H+ (R00248, EC 1.4.1.13, 1.4.1.4). Catalysed by glutamate dehydrogenase (NADP+): MHIB_04550; glutamate synthase (NADPH) large chain: gltB (MHIB_34940); glutamate synthase (NADPH) small chain: gltD (MHIB_34930).
L-Glutamine => L-Glutamate. 2 L-Glutamate + NADP+ <=> L-Glutamine + 2-Oxoglutarate + NADPH + H+ (R00114, EC 1.4.1.13). Catalysed by glutamate synthase (NADPH) large chain: gltB; glutamate synthase (NADPH) small chain: gltD.
CO2 => HCO3-. HCO3- + H+ <=> CO2 + H2O (R10092, EC 4.2.1.1). Catalysed by carbonic anhydrase: mtcA1 (MHIB_07630), cynT (MHIB_31420).
HCO3- + Cyanate => Carbamate. Cyanate + H+ + HCO3- <=> CO2 + Carbamate (R03546, EC 4.2.1.104). Catalysed by cyanate lyase: cynS (MHIB_01670).
2-Nitropropane => Nitrite. Ethylnitronate + Oxygen + Reduced FMN <=> Acetaldehyde + Nitrite + FMN + H2O (R00025, EC 1.13.12.16). Catalysed by nitronate monooxygenase: MHIB_18550, MHIB_19810.
Nitrile => Ammonia. Nitrile + 2 H2O <=> Carboxylate + Ammonia (R00540, EC 3.5.5.1). Catalysed by nitrilase: MHIB_11990, MHIB_38620.

This pathway is Nitrogen metabolism - Mycolicibacter hiberniae.
KEGG pathway mhib00910
Class: Metabolism > Energy metabolism

[Modules complete in this genome]
Dissimilatory nitrate reduction, nitrate => ammonia (M00530)
